Enterobacter hormaechei subsp. xiangfangensis UM_CRE-14
=======================================================

Carbohydrate-active enzymes of this genome, by CAZy family (locus or protein name [GenBank protein]).
Taxonomy ID: 1296536
Lineage: cellular organisms; Bacteria; Pseudomonadati; Pseudomonadota; Gammaproteobacteria; Enterobacterales; Enterobacteriaceae; Enterobacter; Enterobacter cloacae complex; Enterobacter hormaechei
Glycoside Hydrolases (GH) in 72 proteins; GlycosylTransferases (GT) in 45 proteins; Polysaccharide Lyases (PL) in 1 proteins; Carbohydrate Esterases (CE) in 5 proteins; Auxiliary Activitys (AA) in 1 proteins; Carbohydrate-Binding Modules (CBM) in 14 proteins

GH1
  CLM87_14235 [AZU67788.1]
  CLM87_18565 [AZU68589.1]
  CLM87_15960 [AZU68107.1]
  CLM87_18865 [AZU68645.1]
  CLM87_07655 [AZU66596.1]
  CLM87_00610 [AZU65296.1]
GH2
  CLM87_15565 [AZU68037.1]
  CLM87_05530 (LacZ) [AZU66207.1]
GH3
  CLM87_16295 [AZU68170.1]
  CLM87_16945 [AZU68289.1]
  CLM87_12995 [AZU67560.1]
GH4
  CLM87_14435 [AZU67827.1]
  CLM87_16495 [AZU68208.1]
  CLM87_00465 [AZU65270.1]
GH5
  CLM87_03210 [AZU65781.1]
GH8
  CLM87_22415 [AZU69302.1]
GH13
  CLM87_10140 [AZU67042.1]
  CLM87_12180 [AZU67406.1]
  CLM87_09415 (TreY) [AZU66912.1]
  CLM87_18720 [AZU68619.1]
  CLM87_22570 [AZU69325.1]
  CLM87_02850 (TreC) [AZU65714.1]
GH18
  CLM87_16665 [AZU68238.1]
GH18+CBM5+CBM5
  CLM87_18015 [AZU68487.1]
GH19
  CLM87_15235 [AZU67974.1]
GH19+CBM73
  CLM87_18005 [AZU68485.1]
GH20
  CLM87_02895 [AZU65723.1]
GH23
  CLM87_19205 [AZU68707.1]
  CLM87_11265 [AZU67237.1]
  CLM87_14575 [AZU67854.1]
  CLM87_18010 [AZU68486.1]
  CLM87_03705 [AZU65868.1]
GH23+CBM50+CBM50
  CLM87_04685 [AZU66051.1]
GH24
  CLM87_22350 (fragment) [AZU69290.1]
  CLM87_20070 [AZU68864.1]
  CLM87_11990 [AZU67374.1]
  CLM87_14900 [AZU67915.1]
  CLM87_10525 [AZU67114.1]
  CLM87_06050 [AZU66303.1]
GH28
  CLM87_09350 [AZU66901.1]
GH31
  CLM87_23170 [AZU69439.1]
  CLM87_16720 [AZU68248.1]
  CLM87_07680 [AZU66601.1]
  CLM87_00915 [AZU65354.1]
GH32
  CLM87_09490 [AZU66927.1]
GH36
  CLM87_20495 [AZU68945.1]
  CLM87_23060 [AZU69417.1]
GH37
  CLM87_22335 (TreF) [AZU69287.1]
  CLM87_11250 (TreA) [AZU67234.1]
GH38
  CLM87_07180 [AZU66507.1]
GH43
  CLM87_04200 [AZU65962.1]
GH43+CBM91
  CLM87_02970 [AZU65738.1]
GH65
  CLM87_10105 [AZU67036.1]
GH73
  CLM87_22560 [AZU69324.1]
  CLM87_17085 (FlgJ) [AZU68315.1]
GH77
  CLM87_21780 [AZU69179.1]
GH88
  CLM87_19760 [AZU68805.1]
GH102
  CLM87_18435 [AZU68566.1]
GH103
  CLM87_15880 [AZU68091.1]
GH105
  CLM87_11735 [AZU69730.1]
GH154
  CLM87_19770 [AZU68807.1]
GH186
  CLM87_17240 (MdoG) [AZU68345.1]
  CLM87_09090 (MdoD) [AZU66851.1]
GHnc
  CLM87_23425 (fragment) [AZU69806.1]
  CLM87_24205 [AZU69604.1]
  CLM87_16995 [AZU68298.1]
GT2
  CLM87_17235 [AZU68344.1]
  CLM87_12755 (WcaA) [AZU67512.1]
  CLM87_12735 (WcaE) [AZU67508.1]
  CLM87_12005 [AZU67377.1]
  CLM87_19425 (PgaC) [AZU68747.1]
  CLM87_22080 [AZU69237.1]
  CLM87_15535 [AZU68031.1]
  CLM87_22425 (BcsA) [AZU69304.1]
  CLM87_01105 [AZU65391.1]
  CLM87_01065 [AZU65383.1]
  CLM87_06210 [AZU66334.1]
  CLM87_01075 [AZU65385.1]
  CLM87_01150 [AZU65400.1]
GT4
  CLM87_12650 [AZU67492.1]
  CLM87_12630 [AZU67488.1]
  CLM87_12680 (WcaL) [AZU67498.1]
  CLM87_12645 [AZU67491.1]
  CLM87_12710 (WcaI) [AZU67504.1]
  CLM87_12635 [AZU67489.1]
  CLM87_01080 [AZU65386.1]
  CLM87_01145 [AZU65399.1]
  CLM87_01085 [AZU65387.1]
GT5
  CLM87_21820 [AZU69187.1]
GT9
  CLM87_01120 [AZU65394.1]
  CLM87_01115 [AZU65393.1]
  CLM87_01090 (RfaQ) [AZU65388.1]
GT19
  CLM87_04555 [AZU66029.1]
GT20
  CLM87_11855 [AZU67349.1]
GT25
  CLM87_08590 [AZU66758.1]
GT26
  CLM87_01270 [AZU65423.1]
GT28
  CLM87_04100 (MurG) [AZU65944.1]
GT30
  CLM87_01070 [AZU65384.1]
GT35
  CLM87_21785 [AZU69180.1]
  CLM87_21815 [AZU69186.1]
GT51
  CLM87_14420 [AZU67824.1]
  CLM87_20815 [AZU69004.1]
  CLM87_21680 [AZU69161.1]
  CLM87_04400 (MrcB) [AZU65999.1]
GT56
  CLM87_01260 [AZU65421.1]
GT119
  CLM87_04095 [AZU65943.1]
  CLM87_06825 [AZU66449.1]
GT120
  CLM87_01265 [AZU65422.1]
GT121
  CLM87_01100 [AZU65390.1]
GTnc
  CLM87_12745 (WcaC) [AZU67510.1]
  CLM87_15215 [AZU67971.1]
PL22
  CLM87_18645 [AZU68605.1]
CE4+GH153
  CLM87_19420 (PgaB) [AZU68746.1]
CE8
  CLM87_07355 [AZU66537.1]
CE9
  CLM87_20470 (NagA) [AZU68940.1]
  CLM87_06980 [AZU66471.1]
CE11
  CLM87_04130 (LpxC) [AZU65950.1]
AA10+CBM73
  CLM87_02900 [AZU65724.1]
CBM34+GH13
  CLM87_05200 [AZU66146.1]
CBM48+GH13
  CLM87_09410 (GlgX) [AZU66911.1]
  CLM87_09420 (TreZ) [AZU66913.1]
  CLM87_21830 [AZU69189.1]
CBM50
  CLM87_18800 [AZU68633.1]
  CLM87_19750 [AZU68803.1]
  CLM87_16130 [AZU68140.1]
  CLM87_11645 [AZU67309.1]
CBMnc+GH13
  CLM87_21835 [AZU69190.1]